Organism: Pseudidiomarina homiensis. Proteins placed by automatic annotation (unreviewed entries).

Sub-pathway: 2-amino-4-hydroxy-6-hydroxymethyl-7,8-dihydropteridine diphosphate from 7,8-dihydroneopterin triphosphate
Step 3 of 4: dihydroneopterin aldolase (EC 4.1.2.25); 7,8-dihydroneopterin epimerase (EC 5.1.99.8). Genes: folB (CWI70_00175, A0A432Y2S6)
  7,8-dihydroneopterin = 6-hydroxymethyl-7,8-dihydropterin + glycolaldehyde [RHEA:10540]
  7,8-dihydroneopterin = 7,8-dihydromonapterin [RHEA:45328]

Sub-pathway: 7,8-dihydrofolate from 2-amino-4-hydroxy-6-hydroxymethyl-7,8-dihydropteridine diphosphate and 4-aminobenzoate
Step 1 of 2: dihydropteroate synthase (EC 2.5.1.15). Genes: folP (CWI70_04615, A0A432Y549)
  (7,8-dihydropterin-6-yl)methyl diphosphate + 4-aminobenzoate = 7,8-dihydropteroate + diphosphate [RHEA:19949]
Step 2 of 2: tetrahydrofolate synthase (EC 6.3.2.17); dihydrofolate synthase (EC 6.3.2.12). Genes: CWI70_04915 (A0A432Y7L1)
  (6S)-5,6,7,8-tetrahydrofolyl-(gamma-L-Glu)(n) + L-glutamate + ATP = (6S)-5,6,7,8-tetrahydrofolyl-(gamma-L-Glu)(n+1) + ADP + phosphate + H(+) [RHEA:10580]
  7,8-dihydropteroate + L-glutamate + ATP = 7,8-dihydrofolate + ADP + phosphate + H(+) [RHEA:23584]
  (6R)-5,10-methylenetetrahydrofolyl-(gamma-L-Glu)(n) + L-glutamate + ATP = (6R)-5,10-methylenetetrahydrofolyl-(gamma-L-Glu)(n+1) + ADP + phosphate + H(+) [RHEA:51912]
  10-formyltetrahydrofolyl-(gamma-L-Glu)(n) + L-glutamate + ATP = 10-formyltetrahydrofolyl-(gamma-L-Glu)(n+1) + ADP + phosphate + H(+) [RHEA:51904]

Sub-pathway: 5,6,7,8-tetrahydrofolate from 7,8-dihydrofolate
Step 1 of 1: dihydrofolate reductase (EC 1.5.1.3). Genes: CWI70_06260 (A0A432Y5U2)
  (6S)-5,6,7,8-tetrahydrofolate + NADP(+) = 7,8-dihydrofolate + NADPH + H(+) [RHEA:15009]

Not placed at a step:
Other members. Genes: folK (CWI70_11930, A0A432XUL2), folK (CWI70_00180, A0A432Y2S3), CWI70_01125 (A0A432Y3D7)

Pathway: tetrahydrofolate biosynthesis (cofactor biosynthesis) in Pseudidiomarina homiensis.
